Organism: Glycine max
Source: PlantRegMap (part 1 of 2)
Method: promoter scan with the factor's binding motif, no further support

Genes with the motif in their promoter (2823):
Glyma.01G000700, Glyma.01G000800, Glyma.01G001300, Glyma.01G001600, Glyma.01G006400, Glyma.01G006500, Glyma.01G011400, Glyma.01G012900, Glyma.01G013200, Glyma.01G014500, Glyma.01G017200, Glyma.01G019300, Glyma.01G020500, Glyma.01G023800, Glyma.01G024100, Glyma.01G025200, Glyma.01G027300, Glyma.01G027700, Glyma.01G029100, Glyma.01G031000, Glyma.01G034200, Glyma.01G038300, Glyma.01G039300, Glyma.01G041300, Glyma.01G043100,
Glyma.01G043800, Glyma.01G045600, Glyma.01G047000, Glyma.01G049000, Glyma.01G056900, Glyma.01G062200, Glyma.01G063000, Glyma.01G063600, Glyma.01G069900, Glyma.01G072100, Glyma.01G072900, Glyma.01G077900, Glyma.01G081500, Glyma.01G083600, Glyma.01G083700, Glyma.01G088100, Glyma.01G088400, Glyma.01G092000, Glyma.01G097700, Glyma.01G098400, Glyma.01G098500, Glyma.01G099200, Glyma.01G101700, Glyma.01G104400, Glyma.01G106500,
Glyma.01G107100, Glyma.01G110500, Glyma.01G112300, Glyma.01G114100, Glyma.01G115100, Glyma.01G115800, Glyma.01G117700, Glyma.01G118600, Glyma.01G120500, Glyma.01G121600, Glyma.01G124500, Glyma.01G125500, Glyma.01G127700, Glyma.01G130700, Glyma.01G131700, Glyma.01G132500, Glyma.01G133600, Glyma.01G133700, Glyma.01G134800, Glyma.01G136200, Glyma.01G137600, Glyma.01G140600, Glyma.01G141500, Glyma.01G142300, Glyma.01G142700,
Glyma.01G143300, Glyma.01G145100, Glyma.01G145700, Glyma.01G146100, Glyma.01G148800, Glyma.01G150400, Glyma.01G152400, Glyma.01G152600, Glyma.01G159400, Glyma.01G162900, Glyma.01G165100, Glyma.01G166100, Glyma.01G167800, Glyma.01G168200, Glyma.01G168700, Glyma.01G171700, Glyma.01G173400, Glyma.01G175100, Glyma.01G176800, Glyma.01G178600, Glyma.01G180000, Glyma.01G181000, Glyma.01G182300, Glyma.01G182500, Glyma.01G182700,
Glyma.01G184500, Glyma.01G186200, Glyma.01G186800, Glyma.01G188300, Glyma.01G188400, Glyma.01G188500, Glyma.01G189500, Glyma.01G190800, Glyma.01G191500, Glyma.01G192500, Glyma.01G195200, Glyma.01G197800, Glyma.01G198100, Glyma.01G205000, Glyma.01G208500, Glyma.01G218200, Glyma.01G219700, Glyma.01G220500, Glyma.01G221000, Glyma.01G223700, Glyma.01G224100, Glyma.01G224200, Glyma.01G225900, Glyma.01G229600, Glyma.01G231100,
Glyma.01G235500, Glyma.01G235600, Glyma.01G235800, Glyma.01G238800, Glyma.01G238900, Glyma.01G241200, Glyma.01G244700, Glyma.02G003800, Glyma.02G011700, Glyma.02G012100, Glyma.02G012700, Glyma.02G015200, Glyma.02G022100, Glyma.02G025000, Glyma.02G026200, Glyma.02G028300, Glyma.02G029300, Glyma.02G036000, Glyma.02G040100, Glyma.02G041200, Glyma.02G041600, Glyma.02G043200, Glyma.02G048300, Glyma.02G048700, Glyma.02G049300,
Glyma.02G052200, Glyma.02G053300, Glyma.02G053600, Glyma.02G060100, Glyma.02G062700, Glyma.02G063200, Glyma.02G065100, Glyma.02G067000, Glyma.02G069700, Glyma.02G072200, Glyma.02G074200, Glyma.02G076600, Glyma.02G078500, Glyma.02G079300, Glyma.02G080200, Glyma.02G084300, Glyma.02G086300, Glyma.02G087800, Glyma.02G090700, Glyma.02G091200, Glyma.02G095600, Glyma.02G098700, Glyma.02G102200, Glyma.02G102900, Glyma.02G103400,
Glyma.02G104600, Glyma.02G107100, Glyma.02G110300, Glyma.02G110700, Glyma.02G113900, Glyma.02G115300, Glyma.02G116600, Glyma.02G116700, Glyma.02G116800, Glyma.02G119000, Glyma.02G121900, Glyma.02G122100, Glyma.02G126700, Glyma.02G127200, Glyma.02G127700, Glyma.02G134400, Glyma.02G136400, Glyma.02G138200, Glyma.02G138300, Glyma.02G142300, Glyma.02G142400, Glyma.02G142600, Glyma.02G143200, Glyma.02G143300, Glyma.02G148400,
Glyma.02G151300, Glyma.02G151600, Glyma.02G152800, Glyma.02G154800, Glyma.02G155600, Glyma.02G159600, Glyma.02G162900, Glyma.02G164200, Glyma.02G166100, Glyma.02G166300, Glyma.02G172500, Glyma.02G172700, Glyma.02G173200, Glyma.02G175900, Glyma.02G176000, Glyma.02G181200, Glyma.02G181400, Glyma.02G181900, Glyma.02G185800, Glyma.02G186900, Glyma.02G187100, Glyma.02G187300, Glyma.02G188800, Glyma.02G191500, Glyma.02G193500,
Glyma.02G195100, Glyma.02G195900, Glyma.02G196200, Glyma.02G198200, Glyma.02G199400, Glyma.02G200900, Glyma.02G201500, Glyma.02G201900, Glyma.02G203000, Glyma.02G206300, Glyma.02G207600, Glyma.02G208200, Glyma.02G213000, Glyma.02G213200, Glyma.02G213300, Glyma.02G217300, Glyma.02G218600, Glyma.02G219700, Glyma.02G221000, Glyma.02G226300, Glyma.02G228100, Glyma.02G228300, Glyma.02G228900, Glyma.02G230000, Glyma.02G230100,
Glyma.02G232400, Glyma.02G232800, Glyma.02G239800, Glyma.02G241400, Glyma.02G241500, Glyma.02G242700, Glyma.02G242800, Glyma.02G243200, Glyma.02G243300, Glyma.02G245800, Glyma.02G249500, Glyma.02G250300, Glyma.02G250900, Glyma.02G251300, Glyma.02G252700, Glyma.02G256000, Glyma.02G264800, Glyma.02G266400, Glyma.02G266500, Glyma.02G268000, Glyma.02G269600, Glyma.02G272000, Glyma.02G272700, Glyma.02G273100, Glyma.02G279800,
Glyma.02G280700, Glyma.02G281500, Glyma.02G282200, Glyma.02G283600, Glyma.02G284200, Glyma.02G285200, Glyma.02G290400, Glyma.02G292700, Glyma.02G296700, Glyma.02G304400, Glyma.02G306800, Glyma.02G310400, Glyma.02G310500, Glyma.02G311800, Glyma.03G000700, Glyma.03G001000, Glyma.03G001100, Glyma.03G001600, Glyma.03G006700, Glyma.03G008100, Glyma.03G012100, Glyma.03G014700, Glyma.03G018200, Glyma.03G018300, Glyma.03G025400,
Glyma.03G028100, Glyma.03G034700, Glyma.03G037100, Glyma.03G038700, Glyma.03G040400, Glyma.03G040600, Glyma.03G041300, Glyma.03G041700, Glyma.03G047100, Glyma.03G048400, Glyma.03G049900, Glyma.03G052100, Glyma.03G052800, Glyma.03G053200, Glyma.03G054200, Glyma.03G054500, Glyma.03G055400, Glyma.03G057800, Glyma.03G059400, Glyma.03G060500, Glyma.03G062300, Glyma.03G062800, Glyma.03G066500, Glyma.03G067600, Glyma.03G068000,
Glyma.03G070400, Glyma.03G072500, Glyma.03G073700, Glyma.03G075500, Glyma.03G076200, Glyma.03G078100, Glyma.03G080400, Glyma.03G080800, Glyma.03G084700, Glyma.03G084900, Glyma.03G093500, Glyma.03G094800, Glyma.03G095500, Glyma.03G099700, Glyma.03G100100, Glyma.03G107900, Glyma.03G109400, Glyma.03G110600, Glyma.03G111600, Glyma.03G111800, Glyma.03G112300, Glyma.03G114400, Glyma.03G116400, Glyma.03G123000, Glyma.03G124000,
Glyma.03G124200, Glyma.03G124300, Glyma.03G124400, Glyma.03G127900, Glyma.03G131300, Glyma.03G131800, Glyma.03G132500, Glyma.03G133200, Glyma.03G133900, Glyma.03G146800, Glyma.03G149200, Glyma.03G149700, Glyma.03G151000, Glyma.03G154200, Glyma.03G157100, Glyma.03G157300, Glyma.03G161000, Glyma.03G163800, Glyma.03G169200, Glyma.03G169900, Glyma.03G170300, Glyma.03G170700, Glyma.03G171400, Glyma.03G171800, Glyma.03G172000,
Glyma.03G172600, Glyma.03G174400, Glyma.03G176800, Glyma.03G178500, Glyma.03G178800, Glyma.03G180100, Glyma.03G184800, Glyma.03G187300, Glyma.03G194700, Glyma.03G198600, Glyma.03G200500, Glyma.03G205000, Glyma.03G206000, Glyma.03G206400, Glyma.03G213400, Glyma.03G214000, Glyma.03G214500, Glyma.03G214800, Glyma.03G215700, Glyma.03G216700, Glyma.03G217100, Glyma.03G217500, Glyma.03G218000, Glyma.03G222000, Glyma.03G227200,
Glyma.03G230400, Glyma.03G232900, Glyma.03G233500, Glyma.03G237100, Glyma.03G237400, Glyma.03G242800, Glyma.03G248900, Glyma.03G249700, Glyma.03G251400, Glyma.03G253500, Glyma.03G255800, Glyma.03G260700, Glyma.03G261300, Glyma.03G262700, Glyma.04G001200, Glyma.04G001400, Glyma.04G001600, Glyma.04G002600, Glyma.04G004000, Glyma.04G004500, Glyma.04G005000, Glyma.04G005700, Glyma.04G008500, Glyma.04G008900, Glyma.04G012000,
Glyma.04G012200, Glyma.04G014100, Glyma.04G015000, Glyma.04G016800, Glyma.04G026700, Glyma.04G027700, Glyma.04G030100, Glyma.04G034600, Glyma.04G036000, Glyma.04G036700, Glyma.04G037400, Glyma.04G040100, Glyma.04G040200, Glyma.04G041200, Glyma.04G043200, Glyma.04G046400, Glyma.04G048100, Glyma.04G051400, Glyma.04G052500, Glyma.04G054500, Glyma.04G054700, Glyma.04G054900, Glyma.04G055000, Glyma.04G056500, Glyma.04G057700,
Glyma.04G059400, Glyma.04G068800, Glyma.04G070500, Glyma.04G072000, Glyma.04G074400, Glyma.04G074600, Glyma.04G074700, Glyma.04G078900, Glyma.04G079200, Glyma.04G079300, Glyma.04G083100, Glyma.04G089600, Glyma.04G093100, Glyma.04G094200, Glyma.04G095700, Glyma.04G096500, Glyma.04G098100, Glyma.04G098200, Glyma.04G098300, Glyma.04G100500, Glyma.04G101600, Glyma.04G102900, Glyma.04G104800, Glyma.04G104900, Glyma.04G106800,
Glyma.04G109500, Glyma.04G112800, Glyma.04G114000, Glyma.04G115000, Glyma.04G115700, Glyma.04G116700, Glyma.04G117600, Glyma.04G121800, Glyma.04G122800, Glyma.04G129900, Glyma.04G130600, Glyma.04G130900, Glyma.04G131700, Glyma.04G131900, Glyma.04G134200, Glyma.04G134800, Glyma.04G135400, Glyma.04G135700, Glyma.04G140300, Glyma.04G144300, Glyma.04G147200, Glyma.04G148000, Glyma.04G150800, Glyma.04G150900, Glyma.04G154900,
Glyma.04G156100, Glyma.04G159800, Glyma.04G167200, Glyma.04G167700, Glyma.04G167900, Glyma.04G168300, Glyma.04G169100, Glyma.04G170000, Glyma.04G175100, Glyma.04G183300, Glyma.04G186800, Glyma.04G190700, Glyma.04G191200, Glyma.04G192300, Glyma.04G193300, Glyma.04G194500, Glyma.04G196100, Glyma.04G196900, Glyma.04G197000, Glyma.04G198700, Glyma.04G198800, Glyma.04G200500, Glyma.04G203500, Glyma.04G207100, Glyma.04G207200,
Glyma.04G209100, Glyma.04G209600, Glyma.04G212000, Glyma.04G216300, Glyma.04G216600, Glyma.04G216700, Glyma.04G217200, Glyma.04G218200, Glyma.04G222300, Glyma.04G230600, Glyma.04G231100, Glyma.04G234400, Glyma.04G236000, Glyma.04G236400, Glyma.04G236900, Glyma.04G241700, Glyma.04G242800, Glyma.04G243600, Glyma.04G243800, Glyma.04G248500, Glyma.04G250400, Glyma.05G001400, Glyma.05G002200, Glyma.05G004900, Glyma.05G006000,
Glyma.05G007000, Glyma.05G008800, Glyma.05G009300, Glyma.05G012200, Glyma.05G012300, Glyma.05G012700, Glyma.05G016200, Glyma.05G021200, Glyma.05G028600, Glyma.05G033000, Glyma.05G034600, Glyma.05G035600, Glyma.05G036300, Glyma.05G041200, Glyma.05G041900, Glyma.05G042500, Glyma.05G042800, Glyma.05G043800, Glyma.05G045300, Glyma.05G045700, Glyma.05G046600, Glyma.05G047600, Glyma.05G048200, Glyma.05G049000, Glyma.05G049700,
Glyma.05G049800, Glyma.05G050300, Glyma.05G050900, Glyma.05G053400, Glyma.05G057900, Glyma.05G060900, Glyma.05G062000, Glyma.05G062200, Glyma.05G065000, Glyma.05G067700, Glyma.05G067900, Glyma.05G068200, Glyma.05G069500, Glyma.05G073900, Glyma.05G075600, Glyma.05G076600, Glyma.05G078200, Glyma.05G089700, Glyma.05G091300, Glyma.05G091500, Glyma.05G095900, Glyma.05G097500, Glyma.05G097600, Glyma.05G097900, Glyma.05G101300,
Glyma.05G102000, Glyma.05G106300, Glyma.05G113100, Glyma.05G113300, Glyma.05G114500, Glyma.05G116700, Glyma.05G117200, Glyma.05G122300, Glyma.05G123800, Glyma.05G124700, Glyma.05G126000, Glyma.05G133000, Glyma.05G134100, Glyma.05G136300, Glyma.05G141000, Glyma.05G141500, Glyma.05G141700, Glyma.05G142900, Glyma.05G143900, Glyma.05G145900, Glyma.05G146500, Glyma.05G147500, Glyma.05G147800, Glyma.05G151100, Glyma.05G152100,
Glyma.05G153100, Glyma.05G156700, Glyma.05G158800, Glyma.05G159300, Glyma.05G163500, Glyma.05G165200, Glyma.05G166000, Glyma.05G166500, Glyma.05G167000, Glyma.05G167700, Glyma.05G168500, Glyma.05G168900, Glyma.05G174000, Glyma.05G179200, Glyma.05G181300, Glyma.05G181600, Glyma.05G182800, Glyma.05G187300, Glyma.05G190400, Glyma.05G191500, Glyma.05G191600, Glyma.05G192100, Glyma.05G193900, Glyma.05G194200, Glyma.05G196000,
Glyma.05G196400, Glyma.05G197900, Glyma.05G198400, Glyma.05G198600, Glyma.05G199200, Glyma.05G199300, Glyma.05G202100, Glyma.05G202600, Glyma.05G205500, Glyma.05G206000, Glyma.05G208500, Glyma.05G208800, Glyma.05G210500, Glyma.05G211300, Glyma.05G217300, Glyma.05G220700, Glyma.05G221200, Glyma.05G226400, Glyma.05G228700, Glyma.05G230000, Glyma.05G233500, Glyma.05G234900, Glyma.05G235700, Glyma.05G237900, Glyma.05G238800,
Glyma.05G244200, Glyma.05G244500, Glyma.05G245600, Glyma.05G246000, Glyma.05G247300, Glyma.05G247600, Glyma.06G004700, Glyma.06G007700, Glyma.06G008800, Glyma.06G009200, Glyma.06G012300, Glyma.06G014100, Glyma.06G015700, Glyma.06G016100, Glyma.06G016600, Glyma.06G020900, Glyma.06G021000, Glyma.06G026400, Glyma.06G027900, Glyma.06G031700, Glyma.06G033900, Glyma.06G036500, Glyma.06G036800, Glyma.06G037300, Glyma.06G038500,
Glyma.06G040100, Glyma.06G040500, Glyma.06G042600, Glyma.06G044200, Glyma.06G051900, Glyma.06G052200, Glyma.06G053300, Glyma.06G054100, Glyma.06G055200, Glyma.06G056300, Glyma.06G060300, Glyma.06G062400, Glyma.06G063000, Glyma.06G064600, Glyma.06G064800, Glyma.06G066700, Glyma.06G069200, Glyma.06G070400, Glyma.06G071800, Glyma.06G072600, Glyma.06G073300, Glyma.06G074300, Glyma.06G081000, Glyma.06G081400, Glyma.06G084200,
Glyma.06G087100, Glyma.06G087700, Glyma.06G088200, Glyma.06G088600, Glyma.06G092100, Glyma.06G093000, Glyma.06G097600, Glyma.06G098200, Glyma.06G098700, Glyma.06G099800, Glyma.06G100900, Glyma.06G104100, Glyma.06G105900, Glyma.06G106000, Glyma.06G108200, Glyma.06G108800, Glyma.06G108900, Glyma.06G113000, Glyma.06G114500, Glyma.06G114600, Glyma.06G118400, Glyma.06G119700, Glyma.06G121700, Glyma.06G122100, Glyma.06G124400,
Glyma.06G125200, Glyma.06G125900, Glyma.06G126200, Glyma.06G127400, Glyma.06G128600, Glyma.06G130000, Glyma.06G130200, Glyma.06G133100, Glyma.06G133600, Glyma.06G134600, Glyma.06G136000, Glyma.06G136200, Glyma.06G137800, Glyma.06G141700, Glyma.06G142900, Glyma.06G143500, Glyma.06G143600, Glyma.06G147800, Glyma.06G147900, Glyma.06G148700, Glyma.06G150700, Glyma.06G151200, Glyma.06G151500, Glyma.06G154400, Glyma.06G155700,
Glyma.06G157400, Glyma.06G158500, Glyma.06G160800, Glyma.06G162000, Glyma.06G165000, Glyma.06G165200, Glyma.06G166700, Glyma.06G169000, Glyma.06G171500, Glyma.06G174800, Glyma.06G176100, Glyma.06G181500, Glyma.06G183600, Glyma.06G186000, Glyma.06G186300, Glyma.06G188800, Glyma.06G195500, Glyma.06G201400, Glyma.06G202400, Glyma.06G202500, Glyma.06G206400, Glyma.06G207400, Glyma.06G207900, Glyma.06G209300, Glyma.06G212600,
Glyma.06G212700, Glyma.06G213300, Glyma.06G214000, Glyma.06G216400, Glyma.06G217200, Glyma.06G219800, Glyma.06G222100, Glyma.06G223400, Glyma.06G223800, Glyma.06G224300, Glyma.06G227500, Glyma.06G228700, Glyma.06G230600, Glyma.06G230700, Glyma.06G235400, Glyma.06G238400, Glyma.06G238800, Glyma.06G239800, Glyma.06G240600, Glyma.06G245300, Glyma.06G246200, Glyma.06G247300, Glyma.06G250100, Glyma.06G250800, Glyma.06G257100,
Glyma.06G258600, Glyma.06G259800, Glyma.06G260100, Glyma.06G260200, Glyma.06G261500, Glyma.06G262500, Glyma.06G263000, Glyma.06G267700, Glyma.06G272200, Glyma.06G272500, Glyma.06G274500, Glyma.06G275400, Glyma.06G275600, Glyma.06G276200, Glyma.06G278300, Glyma.06G279300, Glyma.06G281000, Glyma.06G281900, Glyma.06G286100, Glyma.06G286400, Glyma.06G289900, Glyma.06G290500, Glyma.06G292700, Glyma.06G294100, Glyma.06G294500,
Glyma.06G297200, Glyma.06G301600, Glyma.06G302400, Glyma.06G304200, Glyma.06G306800, Glyma.06G306900, Glyma.06G307600, Glyma.06G309400, Glyma.06G314200, Glyma.06G318300, Glyma.06G320100, Glyma.06G323300, Glyma.07G004100, Glyma.07G005700, Glyma.07G007600, Glyma.07G011000, Glyma.07G017200, Glyma.07G023000, Glyma.07G023100, Glyma.07G027000, Glyma.07G039500, Glyma.07G045100, Glyma.07G052000, Glyma.07G058700, Glyma.07G060500,
Glyma.07G066500, Glyma.07G066600, Glyma.07G067900, Glyma.07G070600, Glyma.07G070900, Glyma.07G077000, Glyma.07G078700, Glyma.07G081200, Glyma.07G082500, Glyma.07G084300, Glyma.07G086300, Glyma.07G089900, Glyma.07G090500, Glyma.07G094000, Glyma.07G100200, Glyma.07G100700, Glyma.07G102500, Glyma.07G104500, Glyma.07G107700, Glyma.07G110500, Glyma.07G113600, Glyma.07G117200, Glyma.07G117500, Glyma.07G121200, Glyma.07G123900,
Glyma.07G127200, Glyma.07G129800, Glyma.07G130700, Glyma.07G130800, Glyma.07G132000, Glyma.07G132200, Glyma.07G134400, Glyma.07G146200, Glyma.07G149000, Glyma.07G152100, Glyma.07G152900, Glyma.07G155900, Glyma.07G156700, Glyma.07G160200, Glyma.07G160700, Glyma.07G161600, Glyma.07G164400, Glyma.07G165000, Glyma.07G165800, Glyma.07G166600, Glyma.07G168300, Glyma.07G168700, Glyma.07G171300, Glyma.07G173500, Glyma.07G174700,
Glyma.07G178700, Glyma.07G179000, Glyma.07G181000, Glyma.07G181200, Glyma.07G184100, Glyma.07G187500, Glyma.07G188800, Glyma.07G189700, Glyma.07G190300, Glyma.07G193900, Glyma.07G195000, Glyma.07G199900, Glyma.07G201100, Glyma.07G201800, Glyma.07G203400, Glyma.07G204900, Glyma.07G207000, Glyma.07G210800, Glyma.07G211000, Glyma.07G218500, Glyma.07G219500, Glyma.07G221900, Glyma.07G226200, Glyma.07G230000, Glyma.07G230800,
Glyma.07G231600, Glyma.07G235400, Glyma.07G237000, Glyma.07G240200, Glyma.07G241700, Glyma.07G241900, Glyma.07G242800, Glyma.07G246200, Glyma.07G247200, Glyma.07G247800, Glyma.07G253000, Glyma.07G257600, Glyma.07G259200, Glyma.07G260900, Glyma.07G263100, Glyma.07G264300, Glyma.07G264400, Glyma.07G266500, Glyma.07G268300, Glyma.07G268400, Glyma.07G270700, Glyma.07G271000, Glyma.07G271300, Glyma.07G272200, Glyma.07G273000,
Glyma.07G273300, Glyma.07G273900, Glyma.08G003400, Glyma.08G007300, Glyma.08G012600, Glyma.08G013500, Glyma.08G013600, Glyma.08G016300, Glyma.08G016400, Glyma.08G018100, Glyma.08G019100, Glyma.08G019300, Glyma.08G019700, Glyma.08G020000, Glyma.08G022600, Glyma.08G027200, Glyma.08G030600, Glyma.08G035400, Glyma.08G037500, Glyma.08G039000, Glyma.08G039200, Glyma.08G039400, Glyma.08G041300, Glyma.08G043200, Glyma.08G043500,
Glyma.08G044800, Glyma.08G048300, Glyma.08G048700, Glyma.08G048900, Glyma.08G050200, Glyma.08G051600, Glyma.08G057100, Glyma.08G057600, Glyma.08G058300, Glyma.08G064000, Glyma.08G066500, Glyma.08G066600, Glyma.08G067100, Glyma.08G068600, Glyma.08G069600, Glyma.08G072200, Glyma.08G075300, Glyma.08G077000, Glyma.08G077800, Glyma.08G078800, Glyma.08G081800, Glyma.08G082700, Glyma.08G082800, Glyma.08G083000, Glyma.08G084600,
Glyma.08G088200, Glyma.08G088800, Glyma.08G090500, Glyma.08G095500, Glyma.08G096300, Glyma.08G096400, Glyma.08G098900, Glyma.08G099200, Glyma.08G100200, Glyma.08G102700, Glyma.08G103000, Glyma.08G104600, Glyma.08G108100, Glyma.08G109100, Glyma.08G110400, Glyma.08G112000, Glyma.08G115200, Glyma.08G115800, Glyma.08G116600, Glyma.08G117700, Glyma.08G122800, Glyma.08G123200, Glyma.08G124500, Glyma.08G126100, Glyma.08G127500,
Glyma.08G127700, Glyma.08G128500, Glyma.08G140800, Glyma.08G140900, Glyma.08G145200, Glyma.08G149800, Glyma.08G150300, Glyma.08G151400, Glyma.08G153400, Glyma.08G154800, Glyma.08G156900, Glyma.08G162600, Glyma.08G164700, Glyma.08G165600, Glyma.08G173500, Glyma.08G174400, Glyma.08G174500, Glyma.08G176300, Glyma.08G176500, Glyma.08G176900, Glyma.08G179400, Glyma.08G181000, Glyma.08G181700, Glyma.08G183800, Glyma.08G184200,
Glyma.08G189000, Glyma.08G190500, Glyma.08G192500, Glyma.08G192600, Glyma.08G194200, Glyma.08G195200, Glyma.08G200600, Glyma.08G204400, Glyma.08G205200, Glyma.08G206500, Glyma.08G207000, Glyma.08G210100, Glyma.08G211300, Glyma.08G211500, Glyma.08G212200, Glyma.08G212500, Glyma.08G213700, Glyma.08G214600, Glyma.08G216400, Glyma.08G218700, Glyma.08G218800, Glyma.08G222300, Glyma.08G223700, Glyma.08G225700, Glyma.08G226200,
Glyma.08G228100, Glyma.08G228800, Glyma.08G229100, Glyma.08G229400, Glyma.08G230200, Glyma.08G230900, Glyma.08G233000, Glyma.08G233700, Glyma.08G237300, Glyma.08G242700, Glyma.08G244900, Glyma.08G248200, Glyma.08G252600, Glyma.08G255400, Glyma.08G256600, Glyma.08G256700, Glyma.08G262200, Glyma.08G262900, Glyma.08G265300, Glyma.08G266700, Glyma.08G267000, Glyma.08G267700, Glyma.08G271300, Glyma.08G273300, Glyma.08G280900,
Glyma.08G281000, Glyma.08G281100, Glyma.08G281200, Glyma.08G281900, Glyma.08G287300, Glyma.08G289200, Glyma.08G292200, Glyma.08G292900, Glyma.08G294500, Glyma.08G297600, Glyma.08G299900, Glyma.08G302500, Glyma.08G304200, Glyma.08G304400, Glyma.08G304700, Glyma.08G305300, Glyma.08G306500, Glyma.08G306600, Glyma.08G307700, Glyma.08G313500, Glyma.08G318500, Glyma.08G319500, Glyma.08G320500, Glyma.08G321800, Glyma.08G322300,
Glyma.08G325000, Glyma.08G328400, Glyma.08G332800, Glyma.08G342700, Glyma.08G343000, Glyma.08G343800, Glyma.08G345500, Glyma.08G349700, Glyma.08G350700, Glyma.08G352300, Glyma.08G354000, Glyma.08G359700, Glyma.08G360700, Glyma.08G361200, Glyma.08G361900, Glyma.08G362500, Glyma.08G363300, Glyma.09G000200, Glyma.09G002800, Glyma.09G003000, Glyma.09G004900, Glyma.09G008300, Glyma.09G010000, Glyma.09G013600, Glyma.09G015600,
Glyma.09G029500, Glyma.09G031300, Glyma.09G034500, Glyma.09G034600, Glyma.09G036200, Glyma.09G038400, Glyma.09G038800, Glyma.09G039300, Glyma.09G041100, Glyma.09G041600, Glyma.09G047700, Glyma.09G049000, Glyma.09G050700, Glyma.09G053800, Glyma.09G055300, Glyma.09G056800, Glyma.09G057000, Glyma.09G057700, Glyma.09G060700, Glyma.09G061700, Glyma.09G061800, Glyma.09G063400, Glyma.09G063900, Glyma.09G064900, Glyma.09G066400,
Glyma.09G069000, Glyma.09G075900, Glyma.09G077800, Glyma.09G078400, Glyma.09G081500, Glyma.09G083200, Glyma.09G083400, Glyma.09G085500, Glyma.09G086000, Glyma.09G086100, Glyma.09G087000, Glyma.09G089800, Glyma.09G092000, Glyma.09G093400, Glyma.09G095500, Glyma.09G096400, Glyma.09G103200, Glyma.09G103300, Glyma.09G104200, Glyma.09G105400, Glyma.09G106000, Glyma.09G106100, Glyma.09G107300, Glyma.09G107900, Glyma.09G109300,
Glyma.09G112700, Glyma.09G113400, Glyma.09G113600, Glyma.09G113900, Glyma.09G116800, Glyma.09G118500, Glyma.09G119800, Glyma.09G120600, Glyma.09G121300, Glyma.09G123400, Glyma.09G126500, Glyma.09G126600, Glyma.09G128000, Glyma.09G128300, Glyma.09G129100, Glyma.09G130400, Glyma.09G133500, Glyma.09G137300, Glyma.09G137800, Glyma.09G138900, Glyma.09G140900, Glyma.09G142800, Glyma.09G144700, Glyma.09G146400, Glyma.09G147400,
Glyma.09G151300, Glyma.09G157300, Glyma.09G160100, Glyma.09G162400, Glyma.09G163800, Glyma.09G165600, Glyma.09G165800, Glyma.09G167200, Glyma.09G168000, Glyma.09G168800, Glyma.09G169700, Glyma.09G172600, Glyma.09G173200, Glyma.09G175900, Glyma.09G178700, Glyma.09G179600, Glyma.09G180100, Glyma.09G182200, Glyma.09G183100, Glyma.09G183300, Glyma.09G189400, Glyma.09G193600, Glyma.09G195100, Glyma.09G196200, Glyma.09G196800,
Glyma.09G200000, Glyma.09G200400, Glyma.09G201700, Glyma.09G202400, Glyma.09G204800, Glyma.09G207600, Glyma.09G222300, Glyma.09G222800, Glyma.09G223900, Glyma.09G226300, Glyma.09G226900, Glyma.09G227100, Glyma.09G228200, Glyma.09G229000, Glyma.09G230500, Glyma.09G230600, Glyma.09G232500, Glyma.09G233100, Glyma.09G234800, Glyma.09G240600, Glyma.09G240800, Glyma.09G245200, Glyma.09G245500, Glyma.09G249100, Glyma.09G249200,
Glyma.09G252900, Glyma.09G255500, Glyma.09G258800, Glyma.09G258900, Glyma.09G259400, Glyma.09G261900, Glyma.09G263600, Glyma.09G264800, Glyma.09G266200, Glyma.09G268000, Glyma.09G268200, Glyma.09G272300, Glyma.09G272700, Glyma.09G283300, Glyma.09G284900, Glyma.10G005400, Glyma.10G007800, Glyma.10G012600, Glyma.10G015000, Glyma.10G015600, Glyma.10G015700, Glyma.10G018700, Glyma.10G020200, Glyma.10G020300, Glyma.10G020600,
Glyma.10G022300, Glyma.10G027100, Glyma.10G027600, Glyma.10G028200, Glyma.10G029800, Glyma.10G031200, Glyma.10G032500, Glyma.10G038900, Glyma.10G041600, Glyma.10G042700, Glyma.10G043600, Glyma.10G044600, Glyma.10G050900, Glyma.10G054300, Glyma.10G055500, Glyma.10G057700, Glyma.10G063100, Glyma.10G064000, Glyma.10G066100, Glyma.10G068200, Glyma.10G069100, Glyma.10G070200, Glyma.10G073400, Glyma.10G075000, Glyma.10G075700,
Glyma.10G078000, Glyma.10G079100, Glyma.10G081000, Glyma.10G081900, Glyma.10G084000, Glyma.10G085200, Glyma.10G087000, Glyma.10G087200, Glyma.10G088700, Glyma.10G090000, Glyma.10G090300, Glyma.10G092000, Glyma.10G094700, Glyma.10G095400, Glyma.10G096300, Glyma.10G096500, Glyma.10G099200, Glyma.10G101600, Glyma.10G103400, Glyma.10G104400, Glyma.10G107000, Glyma.10G108900, Glyma.10G109200, Glyma.10G113200, Glyma.10G113600,
Glyma.10G116500, Glyma.10G117200, Glyma.10G120000, Glyma.10G121200, Glyma.10G121900, Glyma.10G122100, Glyma.10G122200, Glyma.10G122700, Glyma.10G125100, Glyma.10G130900, Glyma.10G131600, Glyma.10G131800, Glyma.10G132400, Glyma.10G132700, Glyma.10G133300, Glyma.10G137900, Glyma.10G138500, Glyma.10G140900, Glyma.10G141200, Glyma.10G141600, Glyma.10G142000, Glyma.10G142400, Glyma.10G142500, Glyma.10G144300, Glyma.10G145800,
Glyma.10G148000, Glyma.10G152700, Glyma.10G152900, Glyma.10G156300, Glyma.10G156500, Glyma.10G158500, Glyma.10G163200, Glyma.10G170900, Glyma.10G172300, Glyma.10G173500, Glyma.10G174100, Glyma.10G177600, Glyma.10G180400, Glyma.10G181300, Glyma.10G190000, Glyma.10G190400, Glyma.10G193300, Glyma.10G199200, Glyma.10G201900, Glyma.10G202400, Glyma.10G205900, Glyma.10G206000, Glyma.10G206700, Glyma.10G208800, Glyma.10G209300

Regulon: Glyma.04G028100 targets
